Integrin signaling - Nematostella vectensis (starlet sea anemone)
KEGG pathway nve04518
Organism: Nematostella vectensis (starlet sea anemone) (Eukaryotes > Animals > other Eumetazoa > Cnidarians)
Projected from a reference pathway through KEGG orthologs, so not all of it need apply to this organism.

## Interactions and regulation (reference wiring, genes placed by orthology)
* Key: -> activation, -| inhibition, => induced expression, =| repressed expression, --- binding, -+- dissociation, ..> indirect effect, -/- lost interaction, ... state change.
* 116620795 [LAMA3_5] group (116620795 [LAMA3_5], 5510918 [LAMA3_5], 5517751 [LAMA3_5], 5500336 [LAMB1], 5507977 [LAMB1], 5511800 [LAMB1], 5511143 [LAMB2], 5501970 [LAMC1], 5507974 [LAMC1]) -> 5506648 [ITGB1]/5517967 [ITGB1]/5521686 [ITGB1]
* 5514101 [COL1A] group (5514101 [COL1A], 5521252 [COL2A], 5505415 [COL4A], 5505427 [COL4A], 5506234 [COL4A], 5514364 [COL4A], 5521154 [COL4A], 116601510 [COL6A], 5506587 [COL6A], 5512020 [COL6A], 5512095 [COL6A], 5512112 [COL6A], 5516767 [COL6A], 5522255 [COL6A]) -> 5506648 [ITGB1]/5517967 [ITGB1]/5521686 [ITGB1]
* 116620795 [LAMA3_5] group -> 5506648 [ITGB1]/5517967 [ITGB1]/5521686 [ITGB1]
* 5514101 [COL1A] group -> 5506648 [ITGB1]/5517967 [ITGB1]/5521686 [ITGB1]
* 116620795 [LAMA3_5] group -> 5506648 [ITGB1]/5517967 [ITGB1]/5521686 [ITGB1]
* 116617599 [THBS2S] group (116617599 [THBS2S], 5511185 [THBS2S], 5519992 [THBS2S], 5513940 [THBS1]) -> 5506648 [ITGB1]/5517967 [ITGB1]/5521686 [ITGB1]
* 116620795 [LAMA3_5] group -> the complex of 5506648 [ITGB1]/5517967 [ITGB1]/5521686 [ITGB1] + 5521123 [ITGA6]
* 5507741 [FBN1] -> 5506648 [ITGB1]/5517967 [ITGB1]/5521686 [ITGB1]
* 116617599 [THBS2S] group -> 5506648 [ITGB1]/5517967 [ITGB1]/5521686 [ITGB1]
* 5514101 [COL1A] group -> 5506648 [ITGB1]/5517967 [ITGB1]/5521686 [ITGB1]
* 5514101 [COL1A] group -> 5506648 [ITGB1]/5517967 [ITGB1]/5521686 [ITGB1]
* 116620795 [LAMA3_5] group -> 5506648 [ITGB1]/5517967 [ITGB1]/5521686 [ITGB1]
* 116620795 [LAMA3_5] group -> 5521123 [ITGA6]
* 116617599 [THBS2S] group -> 5506648 [ITGB1]/5517967 [ITGB1]/5521686 [ITGB1]
* 5521252 [COL2A] group (5514101 [COL1A], 5521252 [COL2A], 5505415 [COL4A], 5505427 [COL4A], 5506234 [COL4A], 5514364 [COL4A], 5521154 [COL4A], 116601510 [COL6A], 5506587 [COL6A], 5512020 [COL6A], 5512095 [COL6A], 5512112 [COL6A], 5516767 [COL6A], 5522255 [COL6A], 116617599 [THBS2S], 5511185 [THBS2S], 5519992 [THBS2S], 5507741 [FBN1], 116620795 [LAMA3_5], 5510918 [LAMA3_5], 5517751 [LAMA3_5], 5500336 [LAMB1], 5507977 [LAMB1], 5511800 [LAMB1], 5511143 [LAMB2], 5501970 [LAMC1], 5507974 [LAMC1], 5513940 [THBS1]) -> the complex of 5506648 [ITGB1]/5517967 [ITGB1]/5521686 [ITGB1] + 5521123 [ITGA6]/116619264 [ITGA8]/5521651 [ITGA8]
* the complex of 5506648 [ITGB1]/5517967 [ITGB1]/5521686 [ITGB1] + 5521123 [ITGA6]/116619264 [ITGA8]/5521651 [ITGA8] -> 5517292 [FLNA]/5519085 [FLNA]; 5520059 [TLN]; 5507162 [VCL]; 5512931 [PXN]; 5512993 [ACTN1_4]; 5508008 [FERMT2]; the complex of 5498594 [PARV]/5512692 [PARV] + 5519945 [LIMS1_2] + 116604641 [ILK]; 116603351 [PTK2]
* 5512931 [PXN] -> 116619369 [ACTB_G1] group (116619369 [ACTB_G1], 5499712 [ACTB_G1], 5507558 [ACTB_G1], 5509543 [ACTB_G1], 5509562 [ACTB_G1], 5510121 [ACTB_G1], 5514531 [ACTB_G1], 5517034 [ACTB_G1])
* 5507162 [VCL] -> 116619369 [ACTB_G1] group
* 5520059 [TLN] -> 116619369 [ACTB_G1] group
* 5517292 [FLNA]/5519085 [FLNA] -> 116619369 [ACTB_G1] group
* the complex of 5498594 [PARV]/5512692 [PARV] + 5519945 [LIMS1_2] + 116604641 [ILK] -> 116619369 [ACTB_G1] group
* 5512993 [ACTN1_4] -> 116619369 [ACTB_G1] group
* 116603351 [PTK2] -> 5520340 [PIK3R1_2_3]/5513857 [PIK3CA_B_D]
* 116604641 [ILK] -| 5507789 [GSK3B] (phosphorylation)
* 5507789 [GSK3B] -| 5525231 [CTNNB1] (phosphorylation)
* 5525231 [CTNNB1] -> 5500914 [CCND2] (indirect effect)
* 5506388 [RAC1] group (5506388 [RAC1], 5507991 [RAC1], 5508645 [RAC1], 5510099 [RAC1]) -> 116619369 [ACTB_G1] group (indirect effect)
* 5508990 [CDC42] -> 116619369 [ACTB_G1] group (indirect effect)

## Genes
* 5514101: collagen alpha-1(I) chain [K06236]
* 5521252: collagen alpha-1(I) chain [K19719]
* 5505415: LOW QUALITY PROTEIN: collagen alpha-1(IV) chain [K06237]
* 5505427: collagen alpha-5(IV) chain [K06237]
* 5506234: collagen alpha-1(XVI) chain [K06237]
* 5514364: uncharacterized protein LOC5514364 [K06237]
* 5521154: LOW QUALITY PROTEIN: collagen alpha-1(I) chain [K06237]
* 116601510: uncharacterized protein LOC116601510 isoform X1 [K06238]
* 5506587: uncharacterized protein LOC5506587 [K06238]
* 5512020: uncharacterized protein LOC5512020 [K06238]
* 5512095: uncharacterized protein LOC5512095 [K06238]
* 5512112: uncharacterized protein LOC5512112 isoform X1 [K06238]
* 5516767: collagen alpha-3(VI) chain isoform X4 [K06238]
* 5522255: uncharacterized protein LOC5522255 isoform X2 [K06238]
* 116620795: laminin-like protein epi-1 [K06240]
* 5510918: LOW QUALITY PROTEIN: laminin subunit alpha [K06240]
* 5517751: laminin subunit alpha-1 isoform X1 [K06240]
* 5500336: laminin subunit alpha [K05636]
* 5507977: laminin subunit gamma-1 [K05636]
* 5511800: laminin subunit alpha-3 [K05636]
* 5511143: laminin subunit beta-1 [K06243]
* 5501970: laminin-like protein epi-1 [K05635]
* 5507974: LOW QUALITY PROTEIN: laminin subunit gamma-1 [K05635]
* 5506648: integrin beta-1 isoform X1 [K05719]
* 5517967: integrin beta-1 [K05719]
* 5521686: integrin beta-1-A isoform X1 [K05719]
* 5513940: LOW QUALITY PROTEIN: uncharacterized protein LOC5513940 [K16857]
* 116617599: LOW QUALITY PROTEIN: cartilage oligomeric matrix protein-like [K04659]
* 5511185: cartilage oligomeric matrix protein [K04659]
* 5519992: uncharacterized protein LOC5519992 isoform X1 [K04659]
* 5521123: integrin alpha-6 [K06485]
* 5507741: uncharacterized protein LOC5507741 [K06825]
* 116619264: integrin alpha-9-like isoform X1 [K06584]
* 5521651: integrin alpha-V [K06584]
* 5517292: filamin-A [K04437]
* 5519085: filamin-A isoform X1 [K04437]
* 5520059: LOW QUALITY PROTEIN: talin-2 [K06271]
* 5512931: leupaxin isoform X1 [K05760]
* 5507162: vinculin [K05700]
* 5512993: alpha-actinin-1 isoform X1 [K05699]
* 5508008: fermitin family homolog 2 [K17083]
* 5498594: alpha-parvin [K06275]
* 5512692: alpha-parvin [K06275]
* 116604641: integrin-linked protein kinase-like [K06272; EC 2.7.11.1]
* 5519945: LIM and senescent cell antigen-like-containing domain protein 1 [K23354]
* 116619369: actin, non-muscle 6.2-like [K05692]
* 5499712: actin, cytoplasmic [K05692]
* 5507558: actin-5 [K05692]
* 5509543: actin, cytoplasmic 1 [K05692]
* 5509562: actin, cytoplasmic 1 [K05692]
* 5510121: actin-2 [K05692]
* 5514531: actin, cytoplasmic 1 [K05692]
* 5517034: actin, cytoplasmic 1 [K05692]
* 5506388: LOW QUALITY PROTEIN: ras-related protein ced-10 [K04392]
* 5507991: rho-related protein racF1 [K04392]
* 5508645: ras-related C3 botulinum toxin substrate 1 [K04392]
* 5510099: ras-related C3 botulinum toxin substrate 1 [K04392]
* 5508990: cell division control protein 42 homolog [K04393]
* 5507789: glycogen synthase kinase-3 beta [K03083; EC 2.7.11.26]
* 5525231: catenin beta [K02105]
* 5500914: G1/S-specific cyclin-D2 [K10151]
* 5517009: serine/threonine-protein kinase mTOR [K07203; EC 2.7.11.1]
* 116603351: focal adhesion kinase 1-like isoform X1 [K05725; EC 2.7.10.2]
* 5513857: phosphatidylinositol 4,5-bisphosphate 3-kinase catalytic subunit beta isoform [K00922; EC 2.7.1.153]
* 5520340: phosphatidylinositol 3-kinase regulatory subunit alpha [K02649]
* 5502923: uncharacterized protein LOC5502923 isoform X1 [K05449]
* 5502926: vascular endothelial growth factor
